S-adenosyl-L-methionine biosynthesis in Altererythrobacter lutimaris

Class: Amino-acid biosynthesis. Proteins placed by automatic annotation (unreviewed entries).

Sub-pathway: S-adenosyl-L-methionine from L-methionine
Step 1 of 1: methionine adenosyltransferase (EC 2.5.1.6). Genes: metK (HUO12_09170, A0A850HDH3)
  L-methionine + ATP + H2O = S-adenosyl-L-methionine + phosphate + diphosphate [RHEA:21080]
